AMP biosynthesis via salvage pathway in Pavo cristatus

Class: Purine metabolism. Proteins placed by automatic annotation (unreviewed entries).

Sub-pathway: AMP from adenine
Step 1 of 1: adenine phosphoribosyltransferase (EC 2.4.2.7). Genes: ENSPSTG00000017000.1 (A0A8C9LES6)
  AMP + diphosphate = 5-phospho-alpha-D-ribose 1-diphosphate + adenine [RHEA:16609]

Sub-pathway: AMP from adenosine
Step 1 of 1: adenosine kinase (EC 2.7.1.20). Genes: ENSPSTG00000016495.1 (A0A8C9FY24)
  adenosine + ATP = AMP + ADP + H(+) [RHEA:20824]
